A KEGG organism pathway
Organism: Vibrio chagasii YSX05
Genes are placed on KEGG's reference pathway by orthology. The organism may not use every step.
Only part of this genome's gene assignments is listed here.

Reactions
* Propenoyl-CoA <=> 3-Hydroxypropionyl-CoA. 3-Hydroxypropionyl-CoA <=> Propenoyl-CoA + H2O (R03045, EC 4.2.1.17). Catalysed by 3-hydroxyacyl-CoA dehydrogenase / enoyl-CoA hydratase / 3-hydroxybutyryl-CoA epimerase: fadJ (L0991_09185); 3-hydroxyacyl-CoA dehydrogenase / enoyl-CoA hydratase / 3-hydroxybutyryl-CoA epimerase / enoyl-CoA isomerase: fadB (L0991_13220).
* Oxaloacetate + Propanoyl-CoA <=> 2-Methylcitrate. 2-Methylcitrate + CoA <=> Propanoyl-CoA + Oxaloacetate + H2O (R00931, EC 2.3.3.5). Catalysed by 2-methylcitrate synthase: prpC (L0991_04905).
* 2-Methylcitrate => 2-Methyl-trans-aconitate. 2-Methylcitrate <=> 2-Methyl-trans-aconitate + H2O (R11263, EC 4.2.1.117). Catalysed by 2-methylcitrate dehydratase (2-methyl-trans-aconitate forming): acnD (L0991_04910).
* (Z)-But-2-ene-1,2,3-tricarboxylate <=> (2S,3R)-3-Hydroxybutane-1,2,3-tricarboxylate. (2S,3R)-3-Hydroxybutane-1,2,3-tricarboxylate <=> (Z)-But-2-ene-1,2,3-tricarboxylate + H2O (R04425, EC 4.2.1.99). Catalysed by aconitate hydratase 2 / 2-methylisocitrate dehydratase: acnB (L0991_00570).
* (2S,3R)-3-Hydroxybutane-1,2,3-tricarboxylate <=> Succinate. (2S,3R)-3-Hydroxybutane-1,2,3-tricarboxylate <=> Pyruvate + Succinate (R00409, EC 4.1.3.30). Catalysed by methylisocitrate lyase: prpB (L0991_04900).
* Propanoyl-CoA <=> Propionyladenylate. Propionyladenylate + CoA <=> AMP + Propanoyl-CoA (R00926, EC 6.2.1.1). Catalysed by acetyl-CoA synthetase: acs (L0991_23130).
* Propionyladenylate <=> Propanoate. ATP + Propanoate <=> Diphosphate + Propionyladenylate (R01354, EC 6.2.1.1). Catalysed by acetyl-CoA synthetase: acs.
* Propanoyl phosphate <=> Propanoyl-CoA. Propanoyl-CoA + Orthophosphate <=> Propanoyl phosphate + CoA (R00921, EC 2.3.1.8). Catalysed by phosphate acetyltransferase: pta (L0991_02660).
* 2-Oxobutanoate <=> Propanoyl-CoA. 2-Oxobutanoate + CoA <=> Propanoyl-CoA + Formate (R06987, EC 2.3.1.54). Catalysed by formate C-acetyltransferase: pflB (L0991_02940).
* Acetyl-CoA => Malonyl-CoA. ATP + Acetyl-CoA + HCO3- <=> ADP + Orthophosphate + Malonyl-CoA (R00742, EC 6.4.1.2). Catalysed by acetyl-CoA carboxylase, biotin carboxylase subunit: accC (L0991_23145); acetyl-CoA carboxylase carboxyl transferase subunit beta: accD (L0991_02250).
* Succinate <=> Succinyl-CoA. ATP + Succinate + CoA <=> ADP + Orthophosphate + Succinyl-CoA (R00405, EC 6.2.1.5). Catalysed by succinyl-CoA synthetase alpha subunit: sucD (L0991_02040); succinyl-CoA synthetase beta subunit: sucC (L0991_02035).

The pathway described above: Propanoate metabolism - Vibrio chagasii YSX05
KEGG pathway vcg00640
Class: Metabolism > Carbohydrate metabolism
